Organism: cyanobacterium endosymbiont of Epithemia turgida, genome GCF_000829235.1 (Cyanobacteriota); 6 of 9 orthologous groups of one pathway present.

- UbiC, Chorismate lyase (COG3161; EC 4.1.3.40): ETSB_RS08305 (WP_044107394.1, 201 aa)
- UbiA, 4-hydroxybenzoate polyprenyltransferase (COG0382; EC 2.5.1.39): ETSB_RS00305 (WP_044105574.1, 291 aa)
- UbiD, 3-polyprenyl-4-hydroxybenzoate decarboxylase catalytic subunit (COG0043; EC 4.1.1.98): ETSB_RS01850 (WP_044105949.1, 505 aa)
- UbiX, 3-polyprenyl-4-hydroxybenzoate decarboxylase partner subunit (COG0163; EC 2.5.1.129): ETSB_RS01765 (WP_044105930.1, 202 aa)
- UbiH, 2-polyprenyl-6-methoxyphenol hydroxylase (COG0654; EC 1.14.13.240): ETSB_RS00515 (WP_044105636.1, 413 aa)
- AarF, Probable protein kinase of UbiI (COG0661): ETSB_RS01160 (WP_232509898.1, 561 aa), ETSB_RS06345 (WP_044106970.1, 665 aa), ETSB_RS08670 (WP_044107482.1, 563 aa), ETSB_RS08850 (WP_052470624.1, 91 aa)
Not found in this genome: UbiG (COG2227), COQ7 (COG2941), COQ4 (COG5031)

Pathway or system: Ubiquinone biosynthesis.
